Organism: Kordia periserrulae. Proteins placed by automatic annotation (unreviewed entries).

Sub-pathway: (S)-3-hydroxy-3-methylglutaryl-CoA from (R)-mevalonate
Step 1 of 1: hydroxymethylglutaryl-CoA reductase (EC 1.1.1.88). Genes: C8N46_11013 (A0A2T6BSZ6)
  (R)-mevalonate + 2 NAD(+) + CoA = (3S)-3-hydroxy-3-methylglutaryl-CoA + 2 NADH + 2 H(+) [RHEA:14833]

Pathway: (R)-mevalonate degradation (metabolic intermediate metabolism) in Kordia periserrulae.
